Organism: Lonicera japonica
Source: MapMan bin assignment (PLAZA 5.0)

Genes assigned to this bin (1):
- Lj2A411G28

MapMan bin: RNA processing > organelle machinery > plastidial mRNA stabilisation > ribonucleoprotein (CP33a)
Identifier: 16.11.2.3
Parent bin: RNA processing > organelle machinery > plastidial mRNA stabilisation
